Gluconeogenesis in Algoriella xinjiangensis

Class: Carbohydrate biosynthesis. Proteins placed by automatic annotation (unreviewed entries).

Member: glucose-6-phosphate isomerase (EC 5.3.1.9). Genes: pgi (SAMN05421738_11313, A0A1I4ZBT6)
  alpha-D-glucose 6-phosphate = beta-D-fructose 6-phosphate [RHEA:11816]
Member: triose-phosphate isomerase (EC 5.3.1.1). Genes: tpiA (SAMN05421738_10219, A0A1I4T2S5)
  D-glyceraldehyde 3-phosphate = dihydroxyacetone phosphate [RHEA:18585]
Member: phosphoenolpyruvate carboxykinase (ATP) (EC 4.1.1.49). Genes: pckA (SAMN05421738_111100, A0A1I4YL89)
  oxaloacetate + ATP = phosphoenolpyruvate + ADP + CO2 [RHEA:18617]
